glutathione biosynthesis

Organism: Cucumis melo
Source: MuskmelonCyc enzyme list, placed on PMN pathways by enzyme name (computationally predicted pathway/genome database)

Identifier: GLUTATHIONESYN-PWY
Pathway class: Reductant Biosynthesis
Part of: γ-glutamyl cycle
Evidence in the reference record: experimental

Summary (from the reference record of this pathway):
General background: The tripeptide thiol glutathione (GSH; L-γ-glutamyl-L-cysteinylglycine) is ubiquitous in the vast majority of organisms. It is considered the most abundant low-molecular weight plant thiol reaching concentrations up to 2-3 mM in the cytoplasm [PMID 11489184]. In plants glutathione is linked to many processes, particularly to such involved in protection against a variety of environmental stresses [PMID 1530873]. Glutathione is an antioxidant that counteracts reactive oxygen species thus reducing oxidative stress. It is recognized as a major player in detoxifying xenobiotics [PMID 16665956] by forming less reactive or storage conjugates catalyzed by GHS S-transferases [PMID 15012285]. Glutathione has also been reported to detoxify air pollutants such as ozone and sulfur dioxide [PMID 16668420]. GHS is discussed as important storage form of reduced sulfur regulating inter-organ sulfur allocation and its biosynthesis seems to be coupled with the sulfate assimilation pathway (see sulfate reduction II (assimilatory)) [PMID 12481075]. Moreover, glutathione appears to act as signaling compound and its homeostasis is crucial for various pathways involved in cellular defense and sulfur metabolism [PMID 11997376]. Another main function of glutathione is to dispose supra-optimal concentrations of heavy metals such as cadmium that might affect enzyme functions and metabolic networks in plants. As a precursor for phytochelatin, the principal metal-binding agent in plants, glutathione is considered a vital component for the detoxification of heavy metals [PMID 16594069] [PMID 11402187]. About the pathway: The biosynthesis of glutathione is universally catalyzed in all organisms by two enzymes, glutamate-cysteine ligase [PMID 7937837] [PMID 15180996] regarded as the rate-limiting step of the pathway [PMID 1112810] and glutathione synthetase [PMID 8612643] [PMID 8914526] [PMID 15302873]. Those two steps comprise the conversion of L- glutamate, L-cysteine, glycine and 2 ATP to glutathione. The regulation of the plant enzymes is unlike those reported from other eucaryotes. For the glutamate-cysteine ligase a conformational change has been observed as means to modify enzyme activities in response to redox conditions. That differs from mammalian enzymes that regulate activity through a regulatory subunit of the enzyme [PMID 15180996].

Reactions in order:
1. L-glutamate + L-cysteine + ATP => γ-L-glutamyl-L-cysteine + ADP + phosphate + H+ (EC 6.3.2.2; GLUTCYSLIG-RXN)
   no enzyme is linked to this step in the database
2. glycine + γ-L-glutamyl-L-cysteine + ATP => glutathione + ADP + phosphate + H+ (EC 6.3.2.3; GLUTATHIONE-SYN-RXN)
   enzyme: glutathione synthetase, encoded by MELO3C015345.2

Genes (1): MELO3C015345.2
